Isoprenoid biosynthesis in Immundisolibacter cernigliae TR3.2

Genome GCF_001697225.1 (Gammaproteobacteria); 11 of 18 orthologous groups present.

- GlpA, Glycerol-3-phosphate dehydrogenase (COG0578; EC 1.1.5.3): PG2T_RS01090 (WP_068802437.1, 505 aa)
- GpsA, Glycerol-3-phosphate dehydrogenase (COG0240; EC 1.1.1.94): PG2T_RS02880 (WP_068802743.1, 331 aa)
- Idi, Isopentenyldiphosphate isomerase (COG1443; EC 5.3.3.2): PG2T_RS00480 (WP_068802335.1, 185 aa)
- LldD, Isopentenyl-diphosphate delta-isomerase (COG1304; EC 5.3.3.2): PG2T_RS09115 (WP_068804410.1, 379 aa)
- Dxr, 1-deoxy-D-xylulose 5-phosphate reductoisomerase (COG0743; EC 1.1.1.267): PG2T_RS13855 (WP_068806761.1, 392 aa)
- IspA, Geranylgeranyl pyrophosphate synthase (COG0142; EC 2.5.1.10): PG2T_RS08110 (WP_068804083.1, 296 aa), PG2T_RS09205 (WP_068804441.1, 362 aa), PG2T_RS10860 (WP_068805194.1, 325 aa)
- IspD, 2-C-methyl-D-erythritol 4-phosphate cytidylyltransferase (COG1211; EC 2.7.7.60): PG2T_RS01925 (WP_202816394.1, 241 aa)
- IspE, 4-diphosphocytidyl-2-C-methyl-D-erythritol 2-phosphate synthase (COG1947; EC 2.7.1.148): PG2T_RS15785 (WP_083214813.1, 482 aa)
- IspF, 2-C-methyl-D-erythritol 2,4-cyclodiphosphate synthase (COG0245; EC 4.6.1.12): PG2T_RS01920 (WP_068802579.1, 157 aa)
- IspG, 4-hydroxy-3-methylbut-2-enyl diphosphate synthase IspG/GcpE (COG0821; EC 1.17.7.1;EC 1.17.7.3): PG2T_RS07940 (WP_068804025.1, 378 aa)
- IspH, 4-Hydroxy-3-methylbut-2-enyl diphosphate reductase IspH (COG0761; EC 1.17.7.4): PG2T_RS03515 (WP_068802852.1, 318 aa)
Not found in this genome: DAK1 (COG2376), GldA (COG0371), PksG (COG3425), HMG1 (COG1257), ERG12 (COG1577), ERG8 (COG3890), MVD1 (COG3407)
